A KEGG organism pathway
Organism: Propithecus coquereli (Coquerel's sifaka) (Eukaryotes > Animals > Mammals > Primates)
Projected from a reference pathway through KEGG orthologs, so not all of it need apply to this organism.

## Interactions and regulation (reference wiring, genes placed by orthology)
- Key: -> activation, -| inhibition, => induced expression, =| repressed expression, --- binding, -+- dissociation, ..> indirect effect, -/- lost interaction, ... state change.
- BRAF -> MAP2K1/MAP2K2 (phosphorylation)
- MAP2K1/MAP2K2 -> MAPK1/MAPK3 (phosphorylation)
- MAPK1/MAPK3 => CCND1; CDK4
- EGF group (EGF, FGF1, FGF2, FGF9, FGF22, FGF7, FGF18, FGF8, FGF20, FGF17, FGF16, FGF10, FGF3, FGF4, FGF19, FGF21, FGF23, PDGFA, PDGFB, PDGFC, IGF1, HGF, 105805030 [FGF], 105822621 [FGF], 105822163 [PDGFC_D], 105822164 [PDGFC_D]) -> EGFR group (EGFR, FGFR1, PDGFRA, IGF1R, PDGFRB, MET)
- EGFR group -> HRAS/KRAS/NRAS
- HRAS/KRAS/NRAS -> BRAF/RAF1/ARAF; PIK3CA group (PIK3CA, PIK3CD, PIK3CB, PIK3R3, PIK3R2, PIK3R1)
- PIK3CA group -> AKT3/AKT1/AKT2 via Phosphatidylinositol-3,4,5-trisphosphate
- AKT3/AKT1/AKT2 -| BAD
- BRAF/RAF1/ARAF -> MAP2K1/MAP2K2 (phosphorylation)
- PTEN -/- Phosphatidylinositol-3,4,5-trisphosphate
- CDKN2A -/- 105812777 [MDM2]
- 105812777 [MDM2] -| TP53
- TP53 => CDKN1A
- CDKN1A -| the complex of CDK4/CDK6 + CCND1
- the complex of CDK4/CDK6 + CCND1 phosphorylates RB1
- NRAS -> BRAF/RAF1/ARAF; PIK3CA group
- CDKN2A -/- the complex of CDK4/CDK6 + CCND1
- TP53 -/- CDKN1A; GADD45B/GADD45G/GADD45A; BAX; BAK1; DDB2; POLK
- E2F1/E2F2/E2F3 -+- RB1

## Genes
- PIK3CA (105806240): LOW QUALITY PROTEIN: phosphatidylinositol 4,5-bisphosphate 3-kinase catalytic subunit alpha isoform [K00922; EC 2.7.1.153]
- PIK3CD (105824997): phosphatidylinositol 4,5-bisphosphate 3-kinase catalytic subunit delta isoform [K00922; EC 2.7.1.153]
- PIK3CB (105826540): phosphatidylinositol 4,5-bisphosphate 3-kinase catalytic subunit beta isoform [K00922; EC 2.7.1.153]
- PTEN (105822702): phosphatidylinositol 3,4,5-trisphosphate 3-phosphatase and dual-specificity protein phosphatase PTEN [K01110; EC 3.1.3.16, 3.1.3.48, 3.1.3.67]
- CDK4 (105816738): cyclin-dependent kinase 4 [K02089; EC 2.7.11.22]
- CDK6 (105820132): cyclin-dependent kinase 6 [K02091; EC 2.7.11.22]
- BAD (105827296): bcl2-associated agonist of cell death [K02158]
- BAX (105809316): apoptosis regulator BAX [K02159]
- PIK3R3 (105814042): phosphatidylinositol 3-kinase regulatory subunit gamma [K02649]
- PIK3R2 (105818191): phosphatidylinositol 3-kinase regulatory subunit beta [K02649]
- PIK3R1 (105826612): phosphatidylinositol 3-kinase regulatory subunit alpha isoform X1 [K02649]
- HRAS (105816561): GTPase HRas isoform X1 [K02833]
- POLK (105826550): DNA polymerase kappa [K03511; EC 2.7.7.7]
- EGF (105818935): pro-epidermal growth factor [K04357]
- 105805030: fibroblast growth factor [K04358]
- FGF9 (105808133): fibroblast growth factor 9 [K04358]
- FGF22 (105811295): fibroblast growth factor 22 [K04358]
- FGF7 (105814474): fibroblast growth factor 7 [K04358]
- FGF18 (105814653): fibroblast growth factor 18 [K04358]
- 105822621: fibroblast growth factor [K04358]
- FGF8 (105824289): fibroblast growth factor 8 isoform X1 [K04358]
- FGF20 (105825247): fibroblast growth factor 20 [K04358]
- FGF17 (105825272): fibroblast growth factor 17 isoform X1 [K04358]
- FGF16 (105826180): fibroblast growth factor 16 [K04358]
- FGF10 (105826735): fibroblast growth factor 10 [K04358]
- FGF3 (105826776): fibroblast growth factor 3 [K04358]
- FGF4 (105827331): fibroblast growth factor 4 [K04358]
- PDGFA (105806045): platelet-derived growth factor subunit A isoform X1 [K04359]
- EGFR (105813943): epidermal growth factor receptor isoform X1 [K04361; EC 2.7.10.1]
- FGFR1 (105815854): fibroblast growth factor receptor 1 isoform X1 [K04362; EC 2.7.10.1]
- PDGFRA (105807665): platelet-derived growth factor receptor alpha [K04363; EC 2.7.10.1]
- BRAF (105814677): serine/threonine-protein kinase B-raf [K04365; EC 2.7.11.1]
- RAF1 (105819002): RAF proto-oncogene serine/threonine-protein kinase isoform X1 [K04366; EC 2.7.11.1]
- MAP2K1 (105810783): dual specificity mitogen-activated protein kinase kinase 1 [K04368; EC 2.7.12.2]
- MAP2K2 (105811965): dual specificity mitogen-activated protein kinase kinase 2 [K04369; EC 2.7.12.2]
- MAPK1 (105810199): mitogen-activated protein kinase 1 [K04371; EC 2.7.11.24]
- MAPK3 (105823104): mitogen-activated protein kinase 3 [K04371; EC 2.7.11.24]
- GADD45B (105811966): growth arrest and DNA damage-inducible protein GADD45 beta [K04402]
- GADD45G (105817781): growth arrest and DNA damage-inducible protein GADD45 gamma [K04402]
- GADD45A (105817934): growth arrest and DNA damage-inducible protein GADD45 alpha [K04402]
- TP53 (105819395): cellular tumor antigen p53 [K04451]
- AKT3 (105810397): RAC-gamma serine/threonine-protein kinase isoform X1 [K04456; EC 2.7.11.1]
- AKT1 (105812606): RAC-alpha serine/threonine-protein kinase [K04456; EC 2.7.11.1]
- AKT2 (105820591): RAC-beta serine/threonine-protein kinase [K04456; EC 2.7.11.1]
- CCND1 (105827423): G1/S-specific cyclin-D1 isoform X1 [K04503]
- IGF1R (105809892): insulin-like growth factor 1 receptor [K05087; EC 2.7.10.1]
- PDGFRB (105821582): platelet-derived growth factor receptor beta [K05089; EC 2.7.10.1]
- MET (105817148): hepatocyte growth factor receptor isoform X1 [K05099; EC 2.7.10.1]
- PDGFC (105817331): platelet-derived growth factor C isoform X1 [K05450]
- 105822163: platelet derived growth factor C/D [K05450]
- 105822164: platelet derived growth factor C/D [K05450]
- IGF1 (105815122): insulin-like growth factor I [K05459]
- HGF (105811016): hepatocyte growth factor [K05460]
- CDH1 (105823410): cadherin-1 [K05689]
- RB1 (105813707): retinoblastoma-associated protein [K06618]
- E2F3 (105805737): transcription factor E2F3 isoform X1 [K06620]
- CDKN2A (105827003): cyclin-dependent kinase inhibitor 2A [K06621]
- CDKN1A (105812249): cyclin-dependent kinase inhibitor 1 [K06625]
- 105812777: E3 ubiquitin-protein ligase Mdm2 [K06643; EC 2.3.2.27]
- KRAS (105807545): GTPase KRas [K07827]
- NRAS (105810591): GTPase NRas [K07828]
- ARAF (105816815): serine/threonine-protein kinase A-Raf [K08845; EC 2.7.11.1]
- E2F2 (105815699): transcription factor E2F2 [K09389]
- MITF (105819508): microphthalmia-associated transcription factor isoform X1 [K09455]
- DDB2 (105811078): DNA damage-binding protein 2 [K10140]
- BAK1 (105821684): bcl-2 homologous antagonist/killer isoform X1 [K14021]
- PDGFB (105805188): platelet-derived growth factor subunit B [K17386]
- E2F1 (105804948): transcription factor E2F1 [K17454]
- FGF1 (105811549): fibroblast growth factor 1 [K18496]
- FGF2 (105815256): fibroblast growth factor 2 [K18497]
- FGF23 (105822617): fibroblast growth factor 23 [K22428]
- FGF21 (105809321): fibroblast growth factor 21 [K22429]
- FGF19 (105827330): fibroblast growth factor 19 [K22603]

This pathway is Melanoma - Propithecus coquereli (Coquerel's sifaka).
KEGG pathway pcoq05218
Class: Human Diseases > Cancer: specific types

Melanoma is a form of skin cancer that has a poor prognosis and which is on the rise in Western populations. Melanoma arises from the malignant transformation of pigment-producing cells, melanocytes. The only known environmental risk factor is exposure to ultraviolet (UV) light and in people with fair skin the risk is greatly increased. Melanoma pathogenesis is also driven by genetic factors. Oncogenic NRAS mutations activate both effector pathways Raf-MEK-ERK and PI3K-Akt. The Raf-MEK-ERK pathway may also be activated via mutations in the BRAF gene. The PI3K-Akt pathway may be activated through loss or mutation of the inhibitory tumor suppressor gene PTEN. These mutations arise early during melanoma pathogenesis and are preserved throughout tumor progression. Melanoma development has been shown to be strongly associated with inactivation of the p16INK4a/cyclin dependent kinases 4 and 6/retinoblastoma protein (p16INK4a/CDK4,6/pRb) and p14ARF/human double minute 2/p53 (p14ARF/HMD2/p53) tumor suppressor pathways. MITF and TP53 are implicated in further melanoma progression.
